One subsystem of Chlorella Ohadii GEM (fayazsoleymani/c_ohadii_GEM), a genome-scale metabolic model of Chlorella ohadii: 3 reactions and 2 genes.

- cyanidin 3,7-di-O-beta-D-glucoside + 1-O-4-hydroxybenzoyl-beta-D-glucose -> cyanidin 3-O-glucoside-7-O-(6-O-(p-hydroxybenzoyl)-glucoside) + Glucopyranose in the cytoplasm. cyanidin 7-O-glucoside acyltransferase(acyl-glucose dependent), encoded by KAI7836241.1.
- DIPEPTIDES + H2O -> 2 Amino-Acids-20 in the cytoplasm. nonspecific dipeptidase (EC 3.4.13.18), encoded by KAI7839648.1.
- H+ [thylakoidPlastid] -> H+ [endoplasmicReticulum]. tRXN_PROTON_th_en, no gene assigned. Closed in the default model.

Genes: KAI7836241.1, KAI7839648.1

Subsystem: superpathway of fermentation (Chlamydomonas reinhardtii)